Peptidoglycan biosynthesis in Halovulum dunhuangense

Class: Cell wall biogenesis. Proteins placed by automatic annotation (unreviewed entries).

Member: D-alanine--D-alanine ligase (EC 6.3.2.4). Genes: ddl (HMH01_06130, A0A849L175)
  2 D-alanine + ATP = D-alanyl-D-alanine + ADP + phosphate + H(+) [RHEA:11224]
Member: UDP-N-acetylmuramate dehydrogenase (EC 1.3.1.98). Genes: murB (HMH01_06125, A0A849L173)
  UDP-N-acetyl-alpha-D-muramate + NADP(+) = UDP-N-acetyl-3-O-(1-carboxyvinyl)-alpha-D-glucosamine + NADPH + H(+) [RHEA:12248]
Member: glutamate racemase (EC 5.1.1.3). Genes: murI (HMH01_08945, A0A849L2Z1)
  L-glutamate = D-glutamate [RHEA:12813]
Member: UDP-N-acetylmuramoyl-L-alanine--D-glutamate ligase (EC 6.3.2.9). Genes: murD (HMH01_06080, A0A849L165)
  UDP-N-acetyl-alpha-D-muramoyl-L-alanine + D-glutamate + ATP = UDP-N-acetyl-alpha-D-muramoyl-L-alanyl-D-glutamate + ADP + phosphate + H(+) [RHEA:16429]
Member: UDP-N-acetylglucosamine 1-carboxyvinyltransferase (EC 2.5.1.7). Genes: murA (HMH01_11550, A0A849L4E9)
  phosphoenolpyruvate + UDP-N-acetyl-alpha-D-glucosamine = UDP-N-acetyl-3-O-(1-carboxyvinyl)-alpha-D-glucosamine + phosphate [RHEA:18681]
Member: UDP-N-acetylmuramate--L-alanine ligase (EC 6.3.2.8). Genes: murC (HMH01_06105, A0A849L1A7)
  UDP-N-acetyl-alpha-D-muramate + L-alanine + ATP = UDP-N-acetyl-alpha-D-muramoyl-L-alanine + ADP + phosphate + H(+) [RHEA:23372]
Member: UDP-N-acetylmuramoyl-L-alanyl-D-glutamate--2,6-diaminopimelate ligase (EC 6.3.2.13). Genes: murE (HMH01_06065, A0A849L167)
  UDP-N-acetyl-alpha-D-muramoyl-L-alanyl-D-glutamate + meso-2,6-diaminopimelate + ATP = UDP-N-acetyl-alpha-D-muramoyl-L-alanyl-gamma-D-glutamyl-meso-2,6-diaminopimelate + ADP + phosphate + H(+) [RHEA:23676]
Member: peptidoglycan glycosyltransferase (EC 2.4.99.28). Genes: mtgA (HMH01_02980, A0A849KQP2), rodA (HMH01_05550, A0A849L0W3), HMH01_09440 (A0A849L2S2), HMH01_14455 (A0A849L5I7), pbpC (HMH01_13460, A0A849L5J5)
  [GlcNAc-(1->4)-Mur2Ac(oyl-L-Ala-gamma-D-Glu-L-Lys-D-Ala-D-Ala)](n)-di-trans,octa-cis-undecaprenyl diphosphate + beta-D-GlcNAc-(1->4)-Mur2Ac(oyl-L-Ala-gamma-D-Glu-L-Lys-D-Ala-D-Ala)-di-trans,octa-cis-undecaprenyl diphosphate = [GlcNAc-(1->4)-Mur2Ac(oyl-L-Ala-gamma-D-Glu-L-Lys-D-Ala-D-Ala)](n+1)-di-trans,octa-cis-undecaprenyl diphosphate + di-trans,octa-cis-undecaprenyl diphosphate + H(+) [RHEA:23708]
Member: UDP-N-acetylmuramoyl-tripeptide--D-alanyl-D-alanine ligase (EC 6.3.2.10). Genes: murF (HMH01_06070, A0A849L153)
  D-alanyl-D-alanine + UDP-N-acetyl-alpha-D-muramoyl-L-alanyl-gamma-D-glutamyl-meso-2,6-diaminopimelate + ATP = UDP-N-acetyl-alpha-D-muramoyl-L-alanyl-gamma-D-glutamyl-meso-2,6-diaminopimeloyl-D-alanyl-D-alanine + ADP + phosphate + H(+) [RHEA:28374]
Member: phospho-N-acetylmuramoyl-pentapeptide-transferase (EC 2.7.8.13). Genes: mraY (HMH01_06075, A0A849L160)
  UDP-N-acetyl-alpha-D-muramoyl-L-alanyl-gamma-D-glutamyl-meso-2,6-diaminopimeloyl-D-alanyl-D-alanine + di-trans,octa-cis-undecaprenyl phosphate = di-trans,octa-cis-undecaprenyl diphospho-N-acetyl-alpha-D-muramoyl-L-alanyl-D-glutamyl-meso-2,6-diaminopimeloyl-D-alanyl-D-alanine + UMP [RHEA:28386]
Member: undecaprenyldiphospho-muramoylpentapeptide beta-N-acetylglucosaminyltransferase (EC 2.4.1.227). Genes: murG (HMH01_06100, A0A849L141)
  di-trans,octa-cis-undecaprenyl diphospho-N-acetyl-alpha-D-muramoyl-L-alanyl-D-glutamyl-meso-2,6-diaminopimeloyl-D-alanyl-D-alanine + UDP-N-acetyl-alpha-D-glucosamine = di-trans,octa-cis-undecaprenyl diphospho-[N-acetyl-alpha-D-glucosaminyl-(1->4)]-N-acetyl-alpha-D-muramoyl-L-alanyl-D-glutamyl-meso-2,6-diaminopimeloyl-D-alanyl-D-alanine + UDP + H(+) [RHEA:31227]
Other members. Genes: HMH01_03030 (A0A849KQQ6), HMH01_03040 (A0A849KW58), murJ (HMH01_00450, A0A849KZB6), HMH01_06165 (A0A849L193), HMH01_08060 (A0A849L291), HMH01_08885 (A0A849L2N8), HMH01_14565 (A0A849L6D6)
